Pantothenate/CoA biosynthesis in Ruania alkalisoli RN3S43

Genome GCF_014960965.1 (Actinomycetota); 9 of 13 orthologous groups present.

- PanB, Ketopantoate hydroxymethyltransferase (COG0413; EC 2.1.2.11): IM660_RS10695 (WP_193495397.1, 284 aa)
- PanE, Ketopantoate reductase (COG1893; EC 1.1.1.169): IM660_RS15835 (WP_193496774.1, 334 aa)
- PanD, Aspartate 1-decarboxylase (COG0853; EC 4.1.1.11): IM660_RS03695 (WP_246465114.1, 147 aa)
- GadA, Aspartate 1-decarboxylase (COG0076; EC 4.1.1.11): IM660_RS09845 (WP_193499124.1, 482 aa)
- PanC, Pantothenate synthetase (pantoate--beta-alanine ligase, AMP-forming) (COG0414; EC 6.3.2.1): IM660_RS19735 (WP_246465259.1, 287 aa)
- CoaA, Pantothenate kinase (COG1072; EC 2.7.1.33): IM660_RS08085 (WP_246465215.1, 222 aa), IM660_RS15045 (WP_193496656.1, 321 aa)
- CoaBC, Phosphopantothenoylcysteine synthetase (COG0452; EC 4.1.1.36;EC 6.3.2.5): IM660_RS09795 (WP_193499117.1, 426 aa)
- CoaD, Phosphopantetheine adenylyltransferase (COG0669; EC 2.7.7.3): IM660_RS12335 (WP_246464931.1, 165 aa)
- CoaE, Dephospho-CoA kinase (COG0237; EC 2.7.1.24): IM660_RS09000 (WP_193498980.1, 409 aa)
Not found in this genome: aPPS (COG1701), PanK (COG5146), PoK (COG1829), CAB4 (COG1019)
